Pyridoxal 5'-phosphate salvage in Streptomyces zhaozhouensis

Class: Cofactor metabolism. Proteins placed by automatic annotation (unreviewed entries).

Sub-pathway: pyridoxal 5'-phosphate from pyridoxine 5'-phosphate
Step 1 of 1: pyridoxal 5'-phosphate synthase (EC 1.4.3.5). Genes: pdxH (SAMN06297387_111165, A0A286DYA2)
  pyridoxine 5'-phosphate + O2 = pyridoxal 5'-phosphate + H2O2 [RHEA:15149]
  pyridoxamine 5'-phosphate + O2 + H2O = pyridoxal 5'-phosphate + H2O2 + NH4(+) [RHEA:15817]
